Nucleotide metabolism > pyrimidines > de novo biosynthesis > carbamoyl phosphate synthetase heterodimer > large subunit
Elaeis guineensis, MapMan bin assignment (PLAZA 5.0)

Identifier: 6.2.1.1.1
Parent bin: Nucleotide metabolism > pyrimidines > de novo biosynthesis > carbamoyl phosphate synthetase heterodimer

Genes assigned to this bin (2):
- p5.00_sc00018_p0161
- p5.00_sc00018_p0160
